Biosynthesis of various siderophores - Pseudomonas tussilaginis
KEGG pathway ptus00975
Organism: Pseudomonas tussilaginis (Prokaryotes > Bacteria > other Gammaproteobacteria > Pseudomonas)
Genes are placed on KEGG's reference pathway by orthology. The organism may not use every step.
Only part of this genome's gene assignments is listed here.
Class: Metabolism > Biosynthesis of other secondary metabolites

Reactions
  Links L-Aspartate 4-semialdehyde and L-2,4-Diaminobutanoate. L-Glutamate + L-Aspartate 4-semialdehyde <=> 2-Oxoglutarate + L-2,4-Diaminobutanoate (R06977, EC 2.6.1.76). Catalysed by diaminobutyrate-2-oxoglutarate transaminase: QC631_017165.
